# RNA biosynthesis > transcriptional regulation > transcriptional repression > PPD-KIX repressor complex > component KIX

Organism: Lonicera japonica
Source: MapMan bin assignment (PLAZA 5.0)

Genes assigned to this bin (1):
- Lj3C846T11

Identifier: 15.5.51.7.2
Parent bin: RNA biosynthesis > transcriptional regulation > transcriptional repression > PPD-KIX repressor complex
